# Homologous recombination - Blautia parvula
KEGG pathway blar03440
Organism: Blautia parvula (Prokaryotes > Bacteria > Clostridia > Blautia)
Genes are placed on KEGG's reference pathway by orthology. The organism may not use every step.
Class: Genetic Information Processing > Replication and repair

Genes
* recJ (LC508_07380): single-stranded-DNA-specific exonuclease RecJ [K07462; EC 3.1.-.-]
* LC508_12280: single-stranded DNA-binding protein [K03111]
* LC508_17475: single-stranded DNA-binding protein [K03111]
* LC508_26500: single-stranded DNA-binding protein [K03111]
* recF (LC508_19695): DNA replication/repair protein RecF [K03629]
* recO (LC508_27730): DNA repair protein RecO [K03584]
* recR (LC508_15455): recombination mediator RecR [K06187]
* recA (LC508_00935): recombinase RecA [K03553]
* polA (LC508_02220): DNA polymerase I [K02335; EC 2.7.7.7]
* ruvA (LC508_03510): Holliday junction branch migration protein RuvA [K03550]
* ruvB (LC508_03515): Holliday junction branch migration DNA helicase RuvB [K03551; EC 5.6.2.4]
* recG (LC508_03580): ATP-dependent DNA helicase RecG [K03655; EC 5.6.2.4]
* LC508_12865: putative DNA binding domain-containing protein [K03655; EC 5.6.2.4]
* LC508_14850: putative DNA binding domain-containing protein [K03655; EC 5.6.2.4]
* LC508_17880: putative DNA binding domain-containing protein [K03655; EC 5.6.2.4]
* LC508_17385: ATP-dependent RecD-like DNA helicase [K03581; EC 3.1.11.5]
* LC508_26665: ATP-dependent RecD-like DNA helicase [K03581; EC 3.1.11.5]
* LC508_19025: DNA polymerase III subunit alpha [K02337; EC 2.7.7.7]
* LC508_13295: PolC-type DNA polymerase III [K03763; EC 2.7.7.7]
* dnaN (LC508_19705): DNA polymerase III subunit beta [K02338; EC 2.7.7.7]
* dnaX (LC508_15465): DNA polymerase III subunit gamma/tau [K02343; EC 2.7.7.7]
* holA (LC508_26620): DNA polymerase III subunit delta [K02340; EC 2.7.7.7]
* holB (LC508_20880): DNA polymerase III subunit delta' [K02341; EC 2.7.7.7]
* LC508_24170: 3'-5' exonuclease [K02342; EC 2.7.7.7]
* priA (LC508_26970): primosomal protein N' [K04066; EC 5.6.2.4]
